Neurotrophin signaling pathway - Mirounga leonina (Southern elephant seal)
KEGG pathway mlx04722
Organism: Mirounga leonina (Southern elephant seal) (Eukaryotes > Animals > Mammals > Carnivora)
Genes are placed on KEGG's reference pathway by orthology. The organism may not use every step.
Class: Organismal Systems > Nervous system

Neurotrophins are a family of trophic factors involved in differentiation and survival of neural cells. The neurotrophin family consists of nerve growth factor (NGF), brain derived neurotrophic factor (BDNF), neurotrophin 3 (NT-3), and neurotrophin 4 (NT-4). Neurotrophins exert their functions through engagement of Trk tyrosine kinase receptors or p75 neurotrophin receptor (p75NTR). Neurotrophin/Trk signaling is regulated by connecting a variety of intracellular signaling cascades, which include MAPK pathway, PI-3 kinase pathway, and PLC pathway, transmitting positive signals like enhanced survival and growth. On the other hand, p75NTR transmits both positive and nagative signals. These signals play an important role for neural development and additional higher-order activities such as learning and memory.

[Interactions and regulation (reference wiring, genes placed by orthology)]
* NGF activates NTRK1 and NGFR by binding.
* NTRK1 activates FRS2 and PLCG1/PLCG2.
* NTRK1 activates SH2B2, SH2B1/SH2B3, SHC1 group (SHC1, SHC2, SHC3, SHC4) and IRS1 by phosphorylation.
* NTRK1 binds GRB2, ABL1 and MATK.
* FRS2 binds CRKL/CRK.
* CRKL/CRK binds RAPGEF1.
* RAPGEF1 activates RAP1A/RAP1B/118010439 [RAP1A].
* RAP1A/RAP1B/118010439 [RAP1A] activates BRAF.
* BRAF activates MAP2K1/MAP2K2.
* MAP2K1/MAP2K2 activates MAPK3/MAPK1 by phosphorylation.
* MAPK3/MAPK1 activates RPS6KA3 group (RPS6KA3, RPS6KA1, RPS6KA6, 118001843 [RPS6KA], 118001950 [RPS6KA]) and RPS6KA5 by phosphorylation.
* MAPK3/MAPK1 inhibits HRAS/KRAS/NRAS by phosphorylation.
* HRAS/KRAS/NRAS activates RAF1/BRAF and PIK3R2 group (PIK3R2, PIK3R1, PIK3R3, PIK3CB, PIK3CA, PIK3CD).
* HRAS/KRAS/NRAS indirectly activates MAP3K3.
* HRAS/KRAS/NRAS indirectly activates MAPK11 group (MAPK11, MAPK12, MAPK13, MAPK14) by phosphorylation.
* MAP3K3 activates MAP2K5 by phosphorylation.
* MAP2K5 activates MAPK7 by phosphorylation.
* MAPK7 activates RPS6KA3 group by phosphorylation.
* RPS6KA3 group activates ATF4 by phosphorylation.
* RPS6KA3 group inhibits HRAS/KRAS/NRAS by phosphorylation.
* ATF4 induces expression of BCL2.
* RAF1/BRAF activates MAP2K1/MAP2K2 by phosphorylation.
* MAPK11 group activates MAPKAPK2 by phosphorylation.
* MAPKAPK2 activates ATF4.
* PIK3R2 group activates AKT1/AKT3/AKT2 and PDPK1 via Phosphatidylinositol-3,4,5-trisphosphate.
* PDPK1 activates AKT1/AKT3/AKT2.
* AKT1/AKT3/AKT2 indirectly phosphorylates NFKBIB group (NFKBIB, NFKBIE, 118002835 [NFKBIA], 118002880 [NFKBIA]).
* AKT1/AKT3/AKT2 inhibits FOXO3, BAD and GSK3B by phosphorylation.
* FOXO3 induces expression of FASLG.
* NFKBIB group dissociates from NFKB1/RELA.
* RPS6KA5 activates ATF4 by phosphorylation.
* SH2B1/SH2B3 binds GRB2.
* GRB2 binds SOS2/SOS1 and PTPN11/118020136 [PTPN11].
* PTPN11/118020136 [PTPN11] binds PIK3R2 group.
* SOS2/SOS1 activates HRAS/KRAS/NRAS.
* SH2B2 binds GRB2.
* IRS1 activates PIK3R2 group.
* SHC1 group binds GAB1 and GRB2.
* GAB1 binds PIK3R2 group.
* PLCG1/PLCG2 activates PRKCD via Diacylglycerol.
* PLCG1/PLCG2 activates CALM3 group (CALM3, CALM1, CALML4, CALM2, CALML6, CALML3, 118012486 [CALM], 118016596 [CALM], 118020691 [CALM], 118021903 [CALM]) via Calcium cation.
* CALM3 group activates CAMK2G group (CAMK2G, CAMK2B, CAMK2D, CAMK4, 118006598 [CAMK2], 118006728 [CAMK2]).
* CAMK2G group indirectly activates ATF4.
* PRKCD activates MAP2K1/MAP2K2.
* NGFR binds ARHGDIG/ARHGDIA/ARHGDIB, PRDM4, MAGED1, TRAF6, ZNF274, RIPK2, IRAK1 group (IRAK1, IRAK2, IRAK3, IRAK4) and SORT1.
* NGFR inhibits RHOA.
* NGFR activates CDC42/118004774 [CDC42]/118011345 [CDC42], RAC1/118018155 [RAC1] and BEX3.
* NGFR inhibits PIK3R2 group via N-Acylsphingosine.
* ARHGDIG/ARHGDIA/ARHGDIB activates RHOA.
* TRAF6 ubiquitinates ZNF274.
* TRAF6 activates MAPK8/MAPK9/118010368 [JNK].
* MAPK8/MAPK9/118010368 [JNK] activates JUN and TP53.
* TP53 activates BAX.
* BEX3 binds YWHAE.
* RAC1/118018155 [RAC1] activates MAP3K1 and MAP3K5.
* MAP3K5 activates MAP2K7.
* MAP2K7 activates MAPK8/MAPK9/118010368 [JNK].
* MAP3K1 activates MAP2K7.
* CDC42/118004774 [CDC42]/118011345 [CDC42] activates MAP3K1 and MAP3K5.
* BDNF activates NTRK2 and NGFR by binding.
* NTRK2 activates SH2B2, SH2B1/SH2B3, SHC1 group and IRS1 by phosphorylation.
* NTRK2 binds GRB2, ABL1 and MATK.
* NTRK2 activates PLCG1/PLCG2.
* NTF4 activates NTRK2 and NGFR by binding.
* NTF3 activates NTRK1, NTRK2, NTRK3 and NGFR by binding.
* NTRK3 activates SH2B2, SH2B1/SH2B3, SHC1 group and IRS1 by phosphorylation.
* NTRK3 binds GRB2, ABL1 and MATK.
* NTRK3 activates PLCG1/PLCG2.
* TP73 inhibits TP53.
* The complex of IRAK1 group + TRAF6 indirectly activates IKBKB.
* IKBKB phosphorylates NFKBIB group.

[Genes]
* PIK3CB (118004424): phosphatidylinositol 4,5-bisphosphate 3-kinase catalytic subunit beta isoform [K00922; EC 2.7.1.153]
* PIK3CA (118006556): phosphatidylinositol 4,5-bisphosphate 3-kinase catalytic subunit alpha isoform [K00922; EC 2.7.1.153]
* PIK3CD (118020028): phosphatidylinositol 4,5-bisphosphate 3-kinase catalytic subunit delta isoform isoform X1 [K00922; EC 2.7.1.153]
* PLCG1 (118011488): 1-phosphatidylinositol 4,5-bisphosphate phosphodiesterase gamma-1 isoform X1 [K01116; EC 3.1.4.11]
* BAD (118016000): bcl2-associated agonist of cell death [K02158]
* BAX (117998245): apoptosis regulator BAX isoform X1 [K02159]
* BCL2 (118004389): apoptosis regulator Bcl-2 isoform X1 [K02161]
* CALM3 (117998176): calmodulin-3 [K02183]
* CALM1 (118002566): calmodulin-1 [K02183]
* CALML4 (118003137): LOW QUALITY PROTEIN: calmodulin-like protein 4 [K02183]
* CALM2 (118008161): calmodulin-2 [K02183]
* 118012486: calmodulin-like [K02183]
* 118016596: calmodulin-1-like [K02183]
* CALML6 (118019658): calmodulin-like protein 6 [K02183]
* 118020691: calmodulin-1-like [K02183]
* CALML3 (118021620): calmodulin-like protein 3 [K02183]
* 118021903: calmodulin-like [K02183]
* NFKB1 (118027047): nuclear factor NF-kappa-B p105 subunit isoform X1 [K02580]
* NFKBIB (118022683): NF-kappa-B inhibitor beta [K02581]
* NGF (118000488): beta-nerve growth factor [K02582]
* NGFR (118024782): tumor necrosis factor receptor superfamily member 16 [K02583]
* PIK3R2 (118006042): phosphatidylinositol 3-kinase regulatory subunit beta [K02649]
* PIK3R1 (118016863): phosphatidylinositol 3-kinase regulatory subunit alpha isoform X1 [K02649]
* PIK3R3 (118019468): phosphatidylinositol 3-kinase regulatory subunit gamma [K02649]
* HRAS (118016228): GTPase HRas isoform X1 [K02833]
* GSK3B (118007057): glycogen synthase kinase-3 beta isoform X1 [K03083; EC 2.7.11.26]
* SOS2 (118002069): son of sevenless homolog 2 isoform X1 [K03099]
* SOS1 (118007794): son of sevenless homolog 1 [K03099]
* TRAF6 (118015773): TNF receptor-associated factor 6 isoform X1 [K03175; EC 2.3.2.27]
* NTRK1 (118013921): high affinity nerve growth factor receptor [K03176; EC 2.7.10.1]
* 118010439: Ras-related protein Rap-1A [K04353]
* RAP1A (118019003): ras-related protein Rap-1A [K04353]
* BDNF (118015716): brain-derived neurotrophic factor [K04355]
* NTF3 (118025755): neurotrophin-3 isoform X1 [K04356]
* NTRK2 (118023317): BDNF/NT-3 growth factors receptor isoform X1 [K04360; EC 2.7.10.1]
* GRB2 (118024273): growth factor receptor-bound protein 2 [K04364]
* BRAF (118021159): serine/threonine-protein kinase B-raf isoform X1 [K04365; EC 2.7.11.1]
* RAF1 (118005431): RAF proto-oncogene serine/threonine-protein kinase isoform X1 [K04366; EC 2.7.11.1]
* MAP2K1 (118003336): dual specificity mitogen-activated protein kinase kinase 1 isoform X1 [K04368; EC 2.7.12.2]
* MAP2K2 (118004882): dual specificity mitogen-activated protein kinase kinase 2 [K04369; EC 2.7.12.2]
* MAPK3 (117999637): mitogen-activated protein kinase 3 isoform X1 [K04371; EC 2.7.11.24]
* MAPK1 (117999826): mitogen-activated protein kinase 1 isoform X1 [K04371; EC 2.7.11.24]
* 118001843: ribosomal protein S6 kinase alpha-2-like isoform X1 [K04373; EC 2.7.11.1]
* 118001950: ribosomal protein S6 kinase alpha-2 isoform X1 [K04373; EC 2.7.11.1]
* RPS6KA3 (118007563): ribosomal protein S6 kinase alpha-3 isoform X1 [K04373; EC 2.7.11.1]
* RPS6KA1 (118019834): ribosomal protein S6 kinase alpha-1 isoform X1 [K04373; EC 2.7.11.1]
* RPS6KA6 (118026062): ribosomal protein S6 kinase alpha-6 [K04373; EC 2.7.11.1]
* ATF4 (117998657): cyclic AMP-dependent transcription factor ATF-4 [K04374]
* FASLG (118014469): LOW QUALITY PROTEIN: tumor necrosis factor ligand superfamily member 6 [K04389]
* RAC1 (117999338): ras-related C3 botulinum toxin substrate 1 isoform X1 [K04392]
* 118018155: LOW QUALITY PROTEIN: ras-related C3 botulinum toxin substrate 1-like [K04392]
* 118004774: cell division control protein 42 homolog [K04393]
* 118011345: cell division control protein 42 homolog [K04393]
* CDC42 (118019913): cell division control protein 42 homolog isoform X1 [K04393]
* MAP3K1 (118016799): mitogen-activated protein kinase kinase kinase 1 isoform X1 [K04416; EC 2.7.11.25]
* MAP3K3 (118024385): mitogen-activated protein kinase kinase kinase 3 isoform X1 [K04421; EC 2.7.11.25]
* MAP3K5 (118000829): mitogen-activated protein kinase kinase kinase 5 [K04426; EC 2.7.11.25]
* MAP2K7 (118005180): dual specificity mitogen-activated protein kinase kinase 7 isoform X1 [K04431; EC 2.7.12.2]
* CRKL (117999812): crk-like protein [K04438]
* CRK (118025226): adapter molecule crk isoform X1 [K04438]
* 118010368: mitogen-activated protein kinase 10 isoform X1 [K04440; EC 2.7.11.24]
* MAPK8 (118022776): mitogen-activated protein kinase 8 isoform X1 [K04440; EC 2.7.11.24]
* MAPK9 (118026506): mitogen-activated protein kinase 9 isoform X1 [K04440; EC 2.7.11.24]
* MAPK11 (117997742): mitogen-activated protein kinase 11 isoform X1 [K04441; EC 2.7.11.24]
* MAPK12 (117997743): mitogen-activated protein kinase 12 [K04441; EC 2.7.11.24]
* MAPK13 (118001095): mitogen-activated protein kinase 13 [K04441; EC 2.7.11.24]
* MAPK14 (118001265): mitogen-activated protein kinase 14 isoform X1 [K04441; EC 2.7.11.24]
* MAPKAPK2 (118014249): MAP kinase-activated protein kinase 2 isoform X1 [K04443; EC 2.7.11.1]
* RPS6KA5 (118002251): ribosomal protein S6 kinase alpha-5 isoform X1 [K04445; EC 2.7.11.1]
* JUN (118019356): transcription factor AP-1 [K04448]
* TP53 (118000034): cellular tumor antigen p53 [K04451]
* AKT1 (118002024): RAC-alpha serine/threonine-protein kinase [K04456; EC 2.7.11.1]
* AKT3 (118014553): RAC-gamma serine/threonine-protein kinase isoform X1 [K04456; EC 2.7.11.1]
* AKT2 (118022658): RAC-beta serine/threonine-protein kinase isoform X1 [K04456; EC 2.7.11.1]
* MAP2K5 (118003072): dual specificity mitogen-activated protein kinase kinase 5 isoform X1 [K04463; EC 2.7.12.2]
* MAPK7 (118000125): mitogen-activated protein kinase 7 [K04464; EC 2.7.11.24]
* PSEN1 (118002427): presenilin-1 isoform X1 [K04505; EC 3.4.23.-]
* RHOA (118005670): transforming protein RhoA [K04513]
* 118006598: calcium/calmodulin-dependent protein kinase type II subunit alpha [K04515; EC 2.7.11.17]
* 118006728: calcium/calmodulin-dependent protein kinase type II subunit alpha [K04515; EC 2.7.11.17]
* CAMK2G (118021697): calcium/calmodulin-dependent protein kinase type II subunit gamma isoform X1 [K04515; EC 2.7.11.17]
* CAMK2B (118024497): calcium/calmodulin-dependent protein kinase type II subunit beta [K04515; EC 2.7.11.17]
* CAMK2D (118027107): calcium/calmodulin-dependent protein kinase type II subunit delta isoform X1 [K04515; EC 2.7.11.17]
* PSEN2 (118014577): presenilin-2 isoform X1 [K04522; EC 3.4.23.-]
* IRAK1 (118014698): interleukin-1 receptor-associated kinase 1 isoform X1 [K04730; EC 2.7.11.1]
* IRAK2 (118004873): interleukin-1 receptor-associated kinase-like 2 isoform X1 [K04731; EC 2.7.11.1]
* IRAK3 (118008606): interleukin-1 receptor-associated kinase 3 isoform X1 [K04732; EC 2.7.11.1]
* IRAK4 (118008943): interleukin-1 receptor-associated kinase 4 isoform X1 [K04733; EC 2.7.11.1]
* 118002835: NF-kappa-B inhibitor alpha [K04734]
* 118002880: NF-kappa-B inhibitor alpha [K04734]
* RELA (118016059): transcription factor p65 [K04735]
* NTRK3 (118023033): NT-3 growth factor receptor isoform X1 [K05101; EC 2.7.10.1]
* PLCG2 (118023528): 1-phosphatidylinositol 4,5-bisphosphate phosphodiesterase gamma-2 [K05859; EC 3.1.4.11]
* CAMK4 (118017609): calcium/calmodulin-dependent protein kinase type IV [K05869; EC 2.7.11.17]
* NFKBIE (118000886): NF-kappa-B inhibitor epsilon [K05872]
* PRKCD (118005176): protein kinase C delta type isoform X1 [K06068; EC 2.7.11.13]
* PDPK1 (118021736): 3-phosphoinositide-dependent protein kinase 1 isoform X1 [K06276; EC 2.7.11.1]
* RAPGEF1 (118017569): rap guanine nucleotide exchange factor 1 isoform X1 [K06277]
* SHC1 (118013864): SHC-transforming protein 1 isoform X1 [K06279]
* ABL1 (118017579): tyrosine-protein kinase ABL1 isoform X1 [K06619; EC 2.7.10.2]
* YWHAE (118025227): 14-3-3 protein epsilon isoform X1 [K06630]
* SH2B2 (117999452): SH2B adapter protein 2 isoform X1 [K07193]
* IKBKB (118009921): inhibitor of nuclear factor kappa-B kinase subunit beta isoform X1 [K07209; EC 2.7.11.10]
* PTPN11 (118018488): tyrosine-protein phosphatase non-receptor type 11 isoform X1 [K07293; EC 3.1.3.48]
* 118020136: tyrosine-protein phosphatase non-receptor type 11-like isoform X1 [K07293; EC 3.1.3.48]
* KRAS (118025572): GTPase KRas isoform X1 [K07827]
* NRAS (118000495): GTPase NRas [K07828]
* RAP1B (118008596): ras-related protein Rap-1b [K07836]
* RIPK2 (118014994): receptor-interacting serine/threonine-protein kinase 2 [K08846; EC 2.7.11.1]
* MATK (118005328): megakaryocyte-associated tyrosine-protein kinase isoform X1 [K08888; EC 2.7.10.2]
* FOXO3 (118001573): forkhead box protein O3 [K09408]
* GAB1 (118022287): GRB2-associated-binding protein 1 [K09593]
* TP73 (118020355): tumor protein p73 [K10148]
* SORT1 (118019036): sortilin isoform X1 [K12388]
* NTF4 (117998047): neurotrophin-4 [K12457]
* ZNF274 (117997797): neurotrophin receptor-interacting factor homolog isoform X1 [K12458]
* SH2B1 (117999659): SH2B adaptor protein 1/3 [K12459]
* SH2B3 (118018474): SH2B adaptor protein 1/3 [K12459]
* FRS2 (118008582): fibroblast growth factor receptor substrate 2 isoform X1 [K12461]
* ARHGDIG (118021911): Rho GDP-dissociation inhibitor [K12462]
* ARHGDIA (118024163): Rho GDP-dissociation inhibitor [K12462]
* ARHGDIB (118025625): Rho GDP-dissociation inhibitor [K12462]
* PRDM4 (117998765): PR domain zinc finger protein 4 isoform X1 [K12463; EC 2.1.1.-]
* MAGED1 (118010492): melanoma-associated antigen D1 [K12464]
* BEX3 (118017019): protein BEX3 [K12465]
* IRS1 (118011983): insulin receptor substrate 1 [K16172]
* SHC2 (118004996): SHC-transforming protein 2 isoform X1 [K17447]
* SHC3 (118026255): SHC-transforming protein 3 [K17448]
* SHC4 (118002971): SHC-transforming protein 4 [K17449]
